chaperones and co-chaperones > HSP60s > cytosolic > chaperones
Physcomitrium patens, MapMan bin assignment (MapMan 3, cosmoss V1.6)

Identifier: 29.6.2.2
Parent bin: chaperones and co-chaperones > small HSPs > chaperones
Child terms with annotated genes: chaperones and co-chaperones > HSP60s > cytosolic > chaperones (16); chaperones and co-chaperones > HSP60s > organelle > chaperones (17)

chaperones and co-chaperones > HSP60s > cytosolic > chaperones (16):
- Pp1s116_55V6.1
- Pp1s130_213V6.1
- Pp1s138_31V6.1
- Pp1s141_125V6.1
- Pp1s200_112V6.1
- Pp1s200_112V6.2
- Pp1s201_109V6.1
- Pp1s241_103V6.1
- Pp1s29_54V6.1
- Pp1s29_54V6.2
- Pp1s307_63V6.1
- Pp1s318_64V6.1
- Pp1s39_248V6.1
- Pp1s419_39V6.1
- Pp1s56_219V6.1
- Pp1s97_11V6.1

chaperones and co-chaperones > HSP60s > organelle > chaperones (17):
- Pp1s276_75V6.1
- Pp1s16_322V6.1
- Pp1s12_215V6.1
- Pp1s44_339V6.1
- Pp1s378_9V6.1
- Pp1s14_298V6.1
- Pp1s16_322V6.2
- Pp1s52_245V6.1
- Pp1s300_1V6.1
- Pp1s170_46V6.1
- Pp1s378_9V6.2
- Pp1s553_2V6.1
- Pp1s12_216V6.1
- Pp1s149_289V6.1
- Pp1s15_485V6.2
- Pp1s15_485V6.1
- Pp1s114_95V6.1
